A KEGG organism pathway
Organism: Xanthomonas vesicatoria (Prokaryotes > Bacteria > other Gammaproteobacteria > Xanthomonas)
Genes are placed on KEGG's reference pathway by orthology. The organism may not use every step.

[Reactions]
  UDP-N-acetyl-alpha-D-glucosamine => UDP-N-acetyl-3-(1-carboxyvinyl)-D-glucosamine. Phosphoenolpyruvate + UDP-N-acetyl-alpha-D-glucosamine <=> UDP-N-acetyl-3-(1-carboxyvinyl)-D-glucosamine + Orthophosphate (R00660, EC 2.5.1.7). Catalysed by UDP-N-acetylglucosamine 1-carboxyvinyltransferase: BJD12_05720.
  UDP-N-acetyl-3-(1-carboxyvinyl)-D-glucosamine => UDP-N-acetylmuramate. UDP-N-acetylmuramate + NAD+ <=> UDP-N-acetyl-3-(1-carboxyvinyl)-D-glucosamine + NADH + H+ (R03191, EC 1.3.1.98). Catalysed by UDP-N-acetylmuramate dehydrogenase: BJD12_00095.
  UDP-N-acetylmuramate => UDP-N-acetylmuramoyl-L-alanine. ATP + UDP-N-acetylmuramate + L-Alanine <=> ADP + Orthophosphate + UDP-N-acetylmuramoyl-L-alanine (R03193, EC 6.3.2.8). Catalysed by UDP-N-acetylmuramate--alanine ligase: BJD12_16885.
  UDP-N-acetylmuramoyl-L-alanyl-gamma-D-glutamyl-L-lysine + D-Alanyl-D-alanine => UDPMurNAc(oyl-L-Ala-D-gamma-Glu-L-Lys-D-Ala-D-Ala). ATP + UDP-N-acetylmuramoyl-L-alanyl-gamma-D-glutamyl-L-lysine + D-Alanyl-D-alanine <=> ADP + Orthophosphate + UDPMurNAc(oyl-L-Ala-D-gamma-Glu-L-Lys-D-Ala-D-Ala) (R04573, EC 6.3.2.10). Catalysed by UDP-N-acetylmuramoyl-tripeptide--D-alanyl-D-alanine ligase: BJD12_16865.
  UDPMurNAc(oyl-L-Ala-D-gamma-Glu-L-Lys-D-Ala-D-Ala) + di-trans,poly-cis-Undecaprenyl phosphate => MurAc(oyl-L-Ala-D-gamma-Glu-L-Lys-D-Ala-D-Ala)-diphospho-undecaprenol. UDPMurNAc(oyl-L-Ala-D-gamma-Glu-L-Lys-D-Ala-D-Ala) + di-trans,poly-cis-Undecaprenyl phosphate <=> UMP + MurAc(oyl-L-Ala-D-gamma-Glu-L-Lys-D-Ala-D-Ala)-diphospho-undecaprenol (R05629, EC 2.7.8.13). Catalysed by phospho-N-acetylmuramoyl-pentapeptide-transferase: BJD12_16870.
  MurAc(oyl-L-Ala-D-gamma-Glu-L-Lys-D-Ala-D-Ala)-diphospho-undecaprenol => Undecaprenyl-diphospho-N-acetylmuramoyl-(N-acetylglucosamine)-L-alanyl-gamma-D-glutamyl-L-lysyl-D-alanyl-D-alanine. MurAc(oyl-L-Ala-D-gamma-Glu-L-Lys-D-Ala-D-Ala)-diphospho-undecaprenol + UDP-N-acetyl-alpha-D-glucosamine <=> Undecaprenyl-diphospho-N-acetylmuramoyl-(N-acetylglucosamine)-L-alanyl-gamma-D-glutamyl-L-lysyl-D-alanyl-D-alanine + UDP (R05662, EC 2.4.1.227). Catalysed by UDP-N-acetylglucosamine--N-acetylmuramyl-(pentapeptide) pyrophosphoryl-undecaprenol N-acetylglucosamine transferase: BJD12_16880.
  UDP-N-acetylmuramoyl-L-alanyl-D-glutamate => UDP-N-acetylmuramoyl-L-alanyl-gamma-D-glutamyl-meso-2,6-diaminopimelate. ATP + UDP-N-acetylmuramoyl-L-alanyl-D-glutamate + meso-2,6-Diaminoheptanedioate <=> ADP + Orthophosphate + UDP-N-acetylmuramoyl-L-alanyl-gamma-D-glutamyl-meso-2,6-diaminopimelate (R02788, EC 6.3.2.13). Catalysed by UDP-N-acetylmuramoyl-L-alanyl-D-glutamate--2,6-diaminopimelate ligase: BJD12_16860.
  UDP-N-acetylmuramoyl-L-alanyl-gamma-D-glutamyl-meso-2,6-diaminopimelate + D-Alanyl-D-alanine => UDP-N-acetylmuramoyl-L-alanyl-D-glutamyl-6-carboxy-L-lysyl-D-alanyl-D-alanine. ATP + UDP-N-acetylmuramoyl-L-alanyl-gamma-D-glutamyl-meso-2,6-diaminopimelate + D-Alanyl-D-alanine <=> ADP + Orthophosphate + UDP-N-acetylmuramoyl-L-alanyl-D-glutamyl-6-carboxy-L-lysyl-D-alanyl-D-alanine (R04617, EC 6.3.2.10). Catalysed by UDP-N-acetylmuramoyl-tripeptide--D-alanyl-D-alanine ligase: BJD12_16865.
  UDP-N-acetylmuramoyl-L-alanyl-D-glutamyl-6-carboxy-L-lysyl-D-alanyl-D-alanine + di-trans,poly-cis-Undecaprenyl phosphate => Undecaprenyl-diphospho-N-acetylmuramoyl-L-alanyl-D-glutamyl-meso-2,6-diaminopimeloyl-D-alanyl-D-alanine. UDP-N-acetylmuramoyl-L-alanyl-D-glutamyl-6-carboxy-L-lysyl-D-alanyl-D-alanine + di-trans,poly-cis-Undecaprenyl phosphate <=> UMP + Undecaprenyl-diphospho-N-acetylmuramoyl-L-alanyl-D-glutamyl-meso-2,6-diaminopimeloyl-D-alanyl-D-alanine (R05630, EC 2.7.8.13). Catalysed by phospho-N-acetylmuramoyl-pentapeptide-transferase: BJD12_16870.
  Undecaprenyl-diphospho-N-acetylmuramoyl-L-alanyl-D-glutamyl-meso-2,6-diaminopimeloyl-D-alanyl-D-alanine => Undecaprenyl-diphospho-N-acetylmuramoyl-(N-acetylglucosamine)-L-alanyl-D-glutamyl-meso-2,6-diaminopimeloyl-D-alanyl-D-alanine. Undecaprenyl-diphospho-N-acetylmuramoyl-L-alanyl-D-glutamyl-meso-2,6-diaminopimeloyl-D-alanyl-D-alanine + UDP-N-acetyl-alpha-D-glucosamine <=> Undecaprenyl-diphospho-N-acetylmuramoyl-(N-acetylglucosamine)-L-alanyl-D-glutamyl-meso-2,6-diaminopimeloyl-D-alanyl-D-alanine + UDP (R05032, EC 2.4.1.227). Catalysed by UDP-N-acetylglucosamine--N-acetylmuramyl-(pentapeptide) pyrophosphoryl-undecaprenol N-acetylglucosamine transferase: BJD12_16880.
  UDP-N-acetylmuramoyl-L-alanine => UDP-N-acetyl-alpha-D-muramoyl-L-alanyl-L-glutamate. ATP + UDP-N-acetylmuramoyl-L-alanine + L-Glutamate <=> ADP + Orthophosphate + UDP-N-acetyl-alpha-D-muramoyl-L-alanyl-L-glutamate (R12272, EC 6.3.2.53). Catalysed by UDP-N-acetylmuramoyl-L-alanine---L-glutamate ligase: BJD12_05415.
  UDP-N-acetyl-alpha-D-muramoyl-L-alanyl-L-glutamate => UDP-N-acetylmuramoyl-L-alanyl-D-glutamate. ATP + UDP-N-acetyl-alpha-D-muramoyl-L-alanyl-L-glutamate + H2O <=> AMP + Diphosphate + UDP-N-acetylmuramoyl-L-alanyl-D-glutamate (R12271, EC 5.1.1.23). Catalysed by UDP-N-acetyl-alpha-D-muramoyl-L-alanyl-L-glutamate epimerase: BJD12_05420.
  UDP-N-acetyl-3-(1-carboxyvinyl)-D-glucosamine => UDP-N-acetylmuramate. UDP-N-acetylmuramate + NADP+ <=> UDP-N-acetyl-3-(1-carboxyvinyl)-D-glucosamine + NADPH + H+ (R03192, EC 1.3.1.98). Catalysed by UDP-N-acetylmuramate dehydrogenase: BJD12_00095.
  D-Alanine <=> D-Alanyl-D-alanine. ATP + 2 D-Alanine <=> ADP + Orthophosphate + D-Alanyl-D-alanine (R01150, EC 6.3.2.4). Catalysed by D-alanine-D-alanine ligase: BJD12_13780, BJD12_16890.
  trans,trans-Farnesyl diphosphate => di-trans,poly-cis-Undecaprenyl diphosphate. trans,trans-Farnesyl diphosphate + 8 Isopentenyl diphosphate <=> di-trans,poly-cis-Undecaprenyl diphosphate + 8 Diphosphate (R06447, EC 2.5.1.31). Catalysed by undecaprenyl diphosphate synthase: BJD12_20500.
  di-trans,poly-cis-Undecaprenyl diphosphate => di-trans,poly-cis-Undecaprenyl phosphate. di-trans,poly-cis-Undecaprenyl diphosphate + H2O <=> di-trans,poly-cis-Undecaprenyl phosphate + Orthophosphate (R05627, EC 3.6.1.27). Catalysed by undecaprenyl-diphosphatase: BJD12_13580; undecaprenyl-diphosphatase: BJD12_18140.

[Other genes on the map]
  BJD12_06085: monofunctional biosynthetic peptidoglycan transglycosylase [K03814; EC 2.4.99.28]
  BJD12_07585: peptidase [K05366; EC 2.4.99.28, 3.4.16.4]
  BJD12_06375: penicillin-binding protein 1B [K05365; EC 2.4.99.28, 3.4.16.4]
  BJD12_19000: penicillin-binding protein 1C [K05367; EC 2.4.99.28]
  BJD12_16875: putative lipid II flippase FtsW [K03588; EC 2.4.99.28]
  BJD12_16150: rod shape-determining protein RodA [K05837; EC 2.4.99.28]
  BJD12_16145: penicillin-binding protein 2 [K05515; EC 3.4.16.4]
  BJD12_16855: cell division protein [K03587; EC 3.4.16.4]
  BJD12_16170: serine-type D-Ala-D-Ala carboxypeptidase [K07258; EC 3.4.16.4]
  BJD12_19460: peptidase [K07260; EC 3.4.17.14]

Name of this pathway: Peptidoglycan biosynthesis - Xanthomonas vesicatoria
KEGG pathway xve00550
Class: Metabolism > Glycan biosynthesis and metabolism
